Glycerolipid metabolism - Nocardioides panacisoli
KEGG pathway npc00561
Organism: Nocardioides panacisoli (Prokaryotes > Bacteria > Actinomycetota > Nocardioides)
The steps and any description are KEGG's general ones. This genome's genes are matched to them by orthology.
Class: Metabolism > Lipid metabolism

## Reactions
* 1-Acyl-sn-glycerol 3-phosphate => Phosphatidate. Phosphatidate + CoA <=> 1-Acyl-sn-glycerol 3-phosphate + Acyl-CoA (R02241, EC 2.3.1.51). Catalysed by 1-acyl-sn-glycerol-3-phosphate acyltransferase: KUV85_03030, KUV85_05450, KUV85_08680.
* 1,2-Diacyl-sn-glycerol => Triacylglycerol. Triacylglycerol + CoA <=> 1,2-Diacyl-sn-glycerol + Acyl-CoA (R02251, EC 2.3.1.20). Catalysed by wax synthase / diacylglycerol O-acyltransferase: KUV85_04200, KUV85_08775, KUV85_16910.
* sn-Glycerol 3-phosphate => Glycerol. sn-Glycerol 3-phosphate + H2O <=> Glycerol + Orthophosphate (R00841, EC 3.1.3.21). Catalysed by glycerol-1-phosphatase: KUV85_05535.
* Glycerol => sn-Glycerol 3-phosphate. ATP + Glycerol <=> ADP + sn-Glycerol 3-phosphate (R00847, EC 2.7.1.30). Catalysed by glycerol kinase: glpK (KUV85_04740).
* 1,2-Diacyl-sn-glycerol => Phosphatidate. ATP + 1,2-Diacyl-sn-glycerol <=> ADP + Phosphatidate (R02240, EC 2.7.1.107). Catalysed by diacylglycerol kinase (ATP): KUV85_05095.
* D-Glyceraldehyde <=> D-Glycerate. D-Glyceraldehyde + NAD+ + H2O <=> D-Glycerate + NADH + H+ (R01752, EC 1.2.1.3). Catalysed by aldehyde dehydrogenase (NAD+): KUV85_01295, KUV85_09420, KUV85_16465.
* D-Glycerate => 2-Phospho-D-glycerate. D-Glycerate + ATP <=> 2-Phospho-D-glycerate + ADP (R08572, EC 2.7.1.165). Catalysed by glycerate 2-kinase: KUV85_03125, KUV85_10420.
